reteplase pharmacodynamics pathway
Heterocephalus glaber, Rat Genome Database Pathway Ontology annotations

The pathway of reteplase-target interaction and of the biochemical or physiological responses to drug. Reteplase is one of several recombinant tissue plasminogen activators. Reteplase is used to treat heart attack. Genetic variations can cause differences in the response of the organism to the drug.

Identifier: PW:0002258
Parent terms: is a reteplase drug pathway
Evidence codes: ISO sequence orthology

Genes annotated directly: ISO from SMPDB (20):
Col1a1, Klkb1, Fgb, Plat, Vkorc1, F7, Fga, F13b, Ggcx, F8, F9, Plg, F13a1, F12, F3, F10, F2, F11, Fgg, F5
